4-amino-4-deoxy-alpha-L-arabinose undecaprenyl phosphate biosynthesis in Pseudomonas orientalis

Class: Glycolipid biosynthesis. Proteins placed by automatic annotation (unreviewed entries).

Sub-pathway: 4-amino-4-deoxy-alpha-L-arabinose undecaprenyl phosphate from UDP-4-deoxy-4-formamido-beta-L-arabinose and undecaprenyl phosphate
Step 1 of 2: undecaprenyl-phosphate 4-deoxy-4-formamido-L-arabinose transferase (EC 2.4.2.53). Genes: arnC (SAMN04490197_0804, A0A0R3A3Z3)
  UDP-4-deoxy-4-formamido-beta-L-arabinose + di-trans,octa-cis-undecaprenyl phosphate = 4-deoxy-4-formamido-alpha-L-arabinopyranosyl di-trans,octa-cis-undecaprenyl phosphate + UDP [RHEA:27722]
Step 2 of 2: 4-deoxy-4-formamido-L-arabinose-phosphoundecaprenol deformylase (EC 3.5.1.n3). Genes: arnD (SAMN04490197_0802, A0A1H2E898)
  4-deoxy-4-formamido-alpha-L-arabinopyranosyl di-trans,octa-cis-undecaprenyl phosphate + H2O = 4-amino-4-deoxy-alpha-L-arabinopyranosyl di-trans,octa-cis-undecaprenyl phosphate + formate [RHEA:27734]
